Organism: Dyadobacter frigoris. Proteins placed by automatic annotation (unreviewed entries).

Sub-pathway: protein N(6)-(lipoyl)lysine from octanoyl-[acyl-carrier-protein]
Step 1 of 2: lipoyl(octanoyl) transferase (EC 2.3.1.181). Genes: lipB (FDK13_16865, A0A4U6D257)
  octanoyl-[ACP] + L-lysyl-[protein] = N(6)-octanoyl-L-lysyl-[protein] + holo-[ACP] + H(+) [RHEA:17665]
Step 2 of 2: lipoyl synthase (EC 2.8.1.8). Genes: lipA (FDK13_06420, A0A4U6D7Q0)
  [[Fe-S] cluster scaffold protein carrying a second [4Fe-4S](2+) cluster] + N(6)-octanoyl-L-lysyl-[protein] + 2 oxidized [2Fe-2S]-[ferredoxin] + 2 S-adenosyl-L-methionine + 4 H(+) = [[Fe-S] cluster scaffold protein] + N(6)-[(R)-dihydrolipoyl]-L-lysyl-[protein] + 4 Fe(3+) + 2 hydrogen sulfide + 2 5'-deoxyadenosine + 2 L-methionine + 2 reduced [2Fe-2S]-[ferredoxin] [RHEA:16585]

Not placed at a step:
Other members. Genes: FDK13_05900 (A0A4V6BJB2)

Pathway: protein lipoylation via endogenous pathway (protein modification) in Dyadobacter frigoris.
